DUMP biosynthesis in Leifsonia soli

Class: Pyrimidine metabolism. Proteins placed by automatic annotation (unreviewed entries).

Sub-pathway: dUMP from dCTP
Step 1 of 1: dCTP deaminase (dUMP-forming) (EC 3.5.4.30). Genes: dcd (BJ963_002422, A0A852T221)
  dCTP + 2 H2O = dUMP + NH4(+) + diphosphate [RHEA:19205]

Sub-pathway: dUMP from dCTP (dUTP route)
Step 2 of 2: dUTP diphosphatase (EC 3.6.1.23). Genes: dut (BJ963_001269, A0A852SZ84)
  dUTP + H2O = dUMP + diphosphate + H(+) [RHEA:10248]
